Organism: Sinomonas atrocyanea. Proteins placed by automatic annotation (unreviewed entries).

Sub-pathway: iminoaspartate from L-aspartate (oxidase route)
Step 1 of 1: L-aspartate oxidase (EC 1.4.3.16). Genes: SA2016_2467 (A0A127A1Z3)
  L-aspartate + O2 = iminosuccinate + H2O2 [RHEA:25876]

Sub-pathway: nicotinate D-ribonucleotide from nicotinate
Step 1 of 1: nicotinate phosphoribosyltransferase (EC 6.3.4.21). Genes: SA2016_2509 (A0A127A1W4)
  5-phospho-alpha-D-ribose 1-diphosphate + nicotinate + ATP + H2O = nicotinate beta-D-ribonucleotide + ADP + phosphate + diphosphate [RHEA:36163]

Sub-pathway: quinolinate from L-kynurenine
Step 2 of 3: kynureninase (EC 3.7.1.3). Genes: SA2016_0216 (A0A126ZVE0)
  L-kynurenine + H2O = anthranilate + L-alanine + H(+) [RHEA:16813]
  3-hydroxy-L-kynurenine + H2O = 3-hydroxyanthranilate + L-alanine + H(+) [RHEA:25143]

Sub-pathway: quinolinate from iminoaspartate
Step 1 of 1: quinolinate synthase (EC 2.5.1.72). Genes: nadA (SA2016_2468, A0A127A1T1)
  iminosuccinate + dihydroxyacetone phosphate = quinolinate + phosphate + 2 H2O + H(+) [RHEA:25888]

Sub-pathway: nicotinate D-ribonucleotide from quinolinate
Step 1 of 1: nicotinate-nucleotide diphosphorylase (carboxylating) (EC 2.4.2.19). Genes: SA2016_2466 (A0A127A3E3)
  nicotinate beta-D-ribonucleotide + CO2 + diphosphate = quinolinate + 5-phospho-alpha-D-ribose 1-diphosphate + 2 H(+) [RHEA:12733]

Sub-pathway: deamido-NAD(+) from nicotinate D-ribonucleotide
Step 1 of 1: nicotinate-nucleotide adenylyltransferase (EC 2.7.7.18). Genes: nadD (SA2016_2320, A0A127A0P6)
  nicotinate beta-D-ribonucleotide + ATP + H(+) = deamido-NAD(+) + diphosphate [RHEA:22860]

Sub-pathway: NAD(+) from deamido-NAD(+) (ammonia route)
Step 1 of 1: NAD(+) synthase (EC 6.3.1.5). Genes: nadE (SA2016_0408, A0A126ZXH7)
  deamido-NAD(+) + NH4(+) + ATP = AMP + diphosphate + NAD(+) + H(+) [RHEA:21188]

Pathway: NAD(+) biosynthesis (cofactor biosynthesis) in Sinomonas atrocyanea.
